# Citrate cycle (TCA cycle) - Metabacillus sediminilitoris
KEGG pathway msem00020
Organism: Metabacillus sediminilitoris (Prokaryotes > Bacteria > Bacilli > Metabacillus)
Derived from the reference map by orthology, which does not show that the pathway is active here.
Class: Metabolism > Carbohydrate metabolism

The citrate cycle (TCA cycle, Krebs cycle) is an important aerobic pathway for the final steps of the oxidation of carbohydrates and fatty acids. The cycle starts with acetyl-CoA, the activated form of acetate, derived from glycolysis and pyruvate oxidation for carbohydrates and from beta oxidation of fatty acids. The two-carbon acetyl group in acetyl-CoA is transferred to the four-carbon compound of oxaloacetate to form the six-carbon compound of citrate. In a series of reactions two carbons in citrate are oxidized to CO2 and the reaction pathway supplies NADH for use in the oxidative phosphorylation and other metabolic processes. The pathway also supplies important precursor metabolites including 2-oxoglutarate. At the end of the cycle the remaining four-carbon part is transformed back to oxaloacetate. According to the genome sequence data, many organisms seem to lack genes for the full cycle, but contain genes for specific segments.

[Citrate cycle (TCA cycle, Krebs cycle) (module M00009, complete in this genome)]
1. Acetyl-CoA + Oxaloacetate <=> Citrate. Citrate + CoA <=> Acetyl-CoA + H2O + Oxaloacetate (R00351, EC 2.3.3.1, 2.3.3.5). Catalysed by citrate synthase: citZ (GMB29_20860).
2. Citrate <=> Isocitrate. Citrate <=> cis-Aconitate + H2O (R01325, EC 4.2.1.3). Catalysed by aconitate hydratase: acnA (GMB29_13990). Then: Isocitrate <=> cis-Aconitate + H2O (R01900, EC 4.2.1.3). Catalysed by aconitate hydratase: acnA. Alternatively: Citrate <=> Isocitrate (R01324, EC 4.2.1.3). Catalysed by aconitate hydratase: acnA.
3. Isocitrate => 2-Oxoglutarate. Isocitrate + NADP+ <=> Oxalosuccinate + NADPH + H+ (R01899, EC 1.1.1.42). Catalysed by isocitrate dehydrogenase: GMB29_20855. Then: Oxalosuccinate <=> 2-Oxoglutarate + CO2 (R00268, EC 1.1.1.42). Catalysed by isocitrate dehydrogenase: GMB29_20855. Alternatively: Isocitrate + NADP+ <=> 2-Oxoglutarate + CO2 + NADPH + H+ (R00267, EC 1.1.1.42). Catalysed by isocitrate dehydrogenase: GMB29_20855.
4. 2-Oxoglutarate + Enzyme N6-(lipoyl)lysine => [Dihydrolipoyllysine-residue succinyltransferase] S-succinyldihydrolipoyllysine. 2-Oxoglutarate + Thiamin diphosphate <=> 3-Carboxy-1-hydroxypropyl-ThPP + CO2 (R00621, EC 1.2.4.2). Catalysed by 2-oxoglutarate dehydrogenase E1 component: GMB29_05645, sucA (GMB29_15760). Then: 3-Carboxy-1-hydroxypropyl-ThPP + Enzyme N6-(lipoyl)lysine <=> [Dihydrolipoyllysine-residue succinyltransferase] S-succinyldihydrolipoyllysine + Thiamin diphosphate (R03316, EC 1.2.4.2). Catalysed by 2-oxoglutarate dehydrogenase E1 component: GMB29_05645, sucA. Alternatively: 2-Oxoglutarate + Enzyme N6-(lipoyl)lysine <=> [Dihydrolipoyllysine-residue succinyltransferase] S-succinyldihydrolipoyllysine + CO2 (R01700, EC 1.2.4.2). Catalysed by 2-oxoglutarate dehydrogenase E1 component: GMB29_05645, sucA.
5. [Dihydrolipoyllysine-residue succinyltransferase] S-succinyldihydrolipoyllysine <=> Succinyl-CoA + Enzyme N6-(dihydrolipoyl)lysine. Succinyl-CoA + Enzyme N6-(dihydrolipoyl)lysine <=> CoA + [Dihydrolipoyllysine-residue succinyltransferase] S-succinyldihydrolipoyllysine (R02570, EC 2.3.1.61). Catalysed by 2-oxoglutarate dehydrogenase E2 component (dihydrolipoamide succinyltransferase): odhB (GMB29_05650), odhB (GMB29_15755).
6. Enzyme N6-(dihydrolipoyl)lysine <=> Enzyme N6-(lipoyl)lysine. Enzyme N6-(dihydrolipoyl)lysine + NAD+ <=> Enzyme N6-(lipoyl)lysine + NADH + H+ (R07618, EC 1.8.1.4). Catalysed by dihydrolipoyl dehydrogenase: lpdA (GMB29_06090), lpdA (GMB29_07590), lpdA (GMB29_10955), lpdA (GMB29_18230), lpdA (GMB29_18995).
* Alternative to steps 4-5: 2-Oxoglutarate <=> Succinyl-CoA. 2 Reduced ferredoxin + Succinyl-CoA + CO2 + 2 H+ <=> 2 Oxidized ferredoxin + 2-Oxoglutarate + CoA (R01197, EC 1.2.7.11, 1.2.7.3). Catalysed by 2-oxoglutarate/2-oxoacid ferredoxin oxidoreductase subunit alpha: GMB29_17015; 2-oxoglutarate/2-oxoacid ferredoxin oxidoreductase subunit beta: GMB29_17010.
7. Succinyl-CoA <=> Succinate. ATP + Succinate + CoA <=> ADP + Orthophosphate + Succinyl-CoA (R00405, EC 6.2.1.5). Catalysed by succinyl-CoA synthetase alpha subunit: sucD (GMB29_17480); succinyl-CoA synthetase beta subunit: sucC (GMB29_17485).
8. Succinate <=> Fumarate. Quinone + Succinate <=> Hydroquinone + Fumarate (R02164, EC 1.3.5.1). Catalysed by succinate dehydrogenase flavoprotein subunit: sdhA (GMB29_20620); succinate dehydrogenase iron-sulfur subunit: sdhB (GMB29_20615); succinate dehydrogenase cytochrome b subunit: GMB29_20625.
9. Fumarate <=> (S)-Malate. (S)-Malate <=> Fumarate + H2O (R01082, EC 4.2.1.2). Catalysed by fumarate hydratase, class I: GMB29_02395; fumarate hydratase, class II: fumC (GMB29_23310).
10. (S)-Malate => Oxaloacetate. (S)-Malate + NAD+ <=> Oxaloacetate + NADH + H+ (R00342, EC 1.1.1.37). Catalysed by malate dehydrogenase: mdh (GMB29_20850). Alternatively: (S)-Malate + Quinone <=> Oxaloacetate + Hydroquinone (R00361, EC 1.1.5.4). Catalysed by malate dehydrogenase (quinone): GMB29_09180, GMB29_10700.

[Pyruvate oxidation, pyruvate => acetyl-CoA (module M00307, complete in this genome)]
1. Pyruvate + Thiamin diphosphate => 2-(alpha-Hydroxyethyl)thiamine diphosphate. Pyruvate + Thiamin diphosphate <=> 2-(alpha-Hydroxyethyl)thiamine diphosphate + CO2 (R00014, EC 1.2.4.1). Catalysed by pyruvate dehydrogenase E1 component subunit alpha: pdhA (GMB29_18245); pyruvate dehydrogenase E1 component subunit beta: GMB29_18240.
2. 2-(alpha-Hydroxyethyl)thiamine diphosphate + Enzyme N6-(lipoyl)lysine <=> [Dihydrolipoyllysine-residue acetyltransferase] S-acetyldihydrolipoyllysine + Thiamin diphosphate (R03270, EC 1.2.4.1). Catalysed by pyruvate dehydrogenase E1 component subunit alpha: pdhA; pyruvate dehydrogenase E1 component subunit beta: GMB29_18240.
3. [Dihydrolipoyllysine-residue acetyltransferase] S-acetyldihydrolipoyllysine <=> Acetyl-CoA + Enzyme N6-(dihydrolipoyl)lysine. Acetyl-CoA + Enzyme N6-(dihydrolipoyl)lysine <=> CoA + [Dihydrolipoyllysine-residue acetyltransferase] S-acetyldihydrolipoyllysine (R02569, EC 2.3.1.12). Catalysed by pyruvate dehydrogenase E2 component (dihydrolipoyllysine-residue acetyltransferase): GMB29_07585, GMB29_10970, GMB29_18235.
* Alternative to steps 1-3: Pyruvate => Acetyl-CoA. Pyruvate + CoA + NAD+ <=> Acetyl-CoA + CO2 + NADH + H+ (R00209, EC 1.2.1.104). Catalysed by pyruvate dehydrogenase E1 component subunit alpha: pdhA; pyruvate dehydrogenase E1 component subunit beta: GMB29_18240; dihydrolipoyl dehydrogenase: lpdA; pyruvate dehydrogenase E2 component (dihydrolipoyllysine-residue acetyltransferase): GMB29_07585, GMB29_10970, GMB29_18235. Alternatively: 2 Reduced ferredoxin + Acetyl-CoA + CO2 + 2 H+ <=> 2 Oxidized ferredoxin + Pyruvate + CoA (R01196, EC 1.2.7.11). Catalysed by 2-oxoglutarate/2-oxoacid ferredoxin oxidoreductase subunit alpha: GMB29_17015; 2-oxoglutarate/2-oxoacid ferredoxin oxidoreductase subunit beta: GMB29_17010.
4. Enzyme N6-(dihydrolipoyl)lysine <=> Enzyme N6-(lipoyl)lysine. Reaction R07618 (lpdA), as in step 6 of module M00009.

[Further reactions]
* Oxaloacetate => Phosphoenolpyruvate. ATP + Oxaloacetate <=> ADP + Phosphoenolpyruvate + CO2 (R00341, EC 4.1.1.49). Catalysed by phosphoenolpyruvate carboxykinase (ATP): pckA (GMB29_10695), pckA (GMB29_21465).
* Pyruvate => Oxaloacetate. ATP + Pyruvate + HCO3- <=> ADP + Orthophosphate + Oxaloacetate (R00344, EC 6.4.1.1). Catalysed by pyruvate carboxylase: pyc (GMB29_18130).

[Compounds on the reference map, across all species]
Pyruvate; Acetyl-CoA; 2-Oxoglutarate; Oxaloacetate; Succinate; Thiamin diphosphate; Phosphoenolpyruvate; Succinyl-CoA; Fumarate; (S)-Malate; Citrate; Isocitrate; cis-Aconitate; 2-(alpha-Hydroxyethyl)thiamine diphosphate; Oxalosuccinate; 3-Carboxy-1-hydroxypropyl-ThPP; Enzyme N6-(lipoyl)lysine; Enzyme N6-(dihydrolipoyl)lysine; [Dihydrolipoyllysine-residue succinyltransferase] S-succinyldihydrolipoyllysine; [Dihydrolipoyllysine-residue acetyltransferase] S-acetyldihydrolipoyllysine

[Modules complete in this genome]
* Citrate cycle, first carbon oxidation, oxaloacetate => 2-oxoglutarate (M00010)
* Citrate cycle, second carbon oxidation, 2-oxoglutarate => oxaloacetate (M00011)
* Gluconeogenesis, oxaloacetate => fructose-6P (M00003)
* Citrate cycle (TCA cycle, Krebs cycle) (M00009)
* Pyruvate oxidation, pyruvate => acetyl-CoA (M00307)

[Related pathways]
* Glycolysis / Gluconeogenesis; Ascorbate and aldarate metabolism; Fatty acid biosynthesis; Fatty acid degradation; Oxidative phosphorylation; Arginine biosynthesis; Alanine, aspartate and glutamate metabolism; Valine, leucine and isoleucine degradation; Tyrosine metabolism; D-Amino acid metabolism; Glyoxylate and dicarboxylate metabolism
